Glycine cleavage in Pukyongiella litopenaei SH-1

Genome GCF_003008555.2 (Alphaproteobacteria); 5 of 5 orthologous groups present.

- GcvP1, Glycine cleavage system protein P (pyridoxal-binding), N-terminal domain (COG0403; EC 1.4.4.2): C6Y53_RS15665 (WP_106473294.1, 949 aa)
  N(6)-[(R)-lipoyl]-L-lysyl-[glycine-cleavage complex H protein] + glycine + H(+) = N(6)-[(R)-S(8)-aminomethyldihydrolipoyl]-L-lysyl-[glycine-cleavage complex H protein] + CO2
- GcvP2, Glycine cleavage system protein P (pyridoxal-binding), C-terminal domain (COG1003; EC 1.4.4.2): C6Y53_RS15665 (WP_106473294.1, 949 aa)
  N(6)-[(R)-lipoyl]-L-lysyl-[glycine-cleavage complex H protein] + glycine + H(+) = N(6)-[(R)-S(8)-aminomethyldihydrolipoyl]-L-lysyl-[glycine-cleavage complex H protein] + CO2
- GcvT, Glycine cleavage system protein T (aminomethyltransferase) (COG0404; EC 2.1.2.10): C6Y53_RS00020 (WP_106470573.1, 976 aa), C6Y53_RS00785 (WP_106470701.1, 1003 aa), C6Y53_RS03360 (WP_106471130.1, 835 aa), C6Y53_RS04530 (WP_106471348.1, 814 aa), C6Y53_RS04565 (WP_106471354.1, 803 aa), C6Y53_RS08800 (WP_106472094.1, 816 aa), C6Y53_RS08805 (WP_106472095.1, 814 aa), C6Y53_RS15655 (WP_106473292.1, 373 aa), C6Y53_RS16660 (WP_106474155.1, 802 aa)
  N(6)-[(R)-S(8)-aminomethyldihydrolipoyl]-L-lysyl-[protein] + (6S)-5,6,7,8-tetrahydrofolate = N(6)-[(R)-dihydrolipoyl]-L-lysyl-[protein] + (6R)-5,10-methylene-5,6,7,8-tetrahydrofolate + NH4(+)
- GcvH, Glycine cleavage system protein H (lipoate-binding) (COG0509): C6Y53_RS15660 (WP_106473293.1, 119 aa)
- Lpd, Dihydrolipoyl dehydrogenase (COG1249; EC 1.8.1.4): C6Y53_RS02260 (WP_106473914.1, 716 aa), C6Y53_RS04135 (WP_106471273.1, 452 aa), C6Y53_RS06685 (WP_106471732.1, 462 aa), C6Y53_RS14090 (WP_106473004.1, 581 aa), C6Y53_RS17795 (WP_106473648.1, 464 aa)
  N(6)-[(R)-dihydrolipoyl]-L-lysyl-[protein] + NAD(+) = N(6)-[(R)-lipoyl]-L-lysyl-[protein] + NADH + H(+)
